Chromatin organisation > chromatin structure
Solanum lycopersicum, MapMan bin assignment (MapMan store resource 539)

Identifier: 12.1
Parent bin: Chromatin organisation
Child terms with annotated genes: Chromatin organisation > chromatin structure > DNA wrapping (72); Chromatin organisation > chromatin structure > DNA bridging (4); Chromatin organisation > chromatin structure > DNA bending (7); Chromatin organisation > chromatin structure > structure modulation (4)

Chromatin organisation > chromatin structure > DNA wrapping (72):
H2B-2, H2B-3, HTA6, LOC101244086, LOC101244346, LOC101245134, LOC101245793, LOC101247665, LOC101248985, LOC101252186, LOC101253792, LOC101254197, LOC101255365, LOC101256806, LOC101259842, LOC101260571, LOC101260728, LOC101262690, LOC101263314, LOC101264401, LOC101264975, LOC101264987, LOC101265669, LOC101267024, LOC101267931,
LOC101268556, LOC101268740, LOC104648016, LOC104648545, LOC138337027, LOC138339555, Solyc01g073970, Solyc01g074000, Solyc01g086820, Solyc02g077480, Solyc03g071620, Solyc04g011390, Solyc04g074580, Solyc05g014810, Solyc05g014820, Solyc05g014830, Solyc05g014840, Solyc05g014860, Solyc05g014870, Solyc05g014880, Solyc05g014940, Solyc05g018486, Solyc05g025980, Solyc05g051500, Solyc05g054610,
Solyc05g150113, Solyc05g150134, Solyc06g005420, Solyc06g005430, Solyc06g072240, Solyc06g074790, Solyc06g075830, Solyc06g075850, Solyc06g075930, Solyc06g075960, Solyc06g084090, Solyc09g007590, Solyc09g007610, Solyc10g008910, Solyc10g044580, Solyc10g044980, Solyc11g010230, Solyc11g027890, Solyc11g028120, Solyc11g072840, Solyc11g072860, Solyc11g073250

Chromatin organisation > chromatin structure > DNA bridging (4):
- H1 (histone H1)
- LOC101245495 (histone H1-like)
- LOC101248710 (histone H1-like)
- Solyc02g084240

Chromatin organisation > chromatin structure > DNA bending (7):
LOC101247008 LOC101247954 LOC101249807 LOC101251156 LOC101257131 LOC101262334 LOC101265586

Chromatin organisation > chromatin structure > structure modulation (4):
LOC101264938, LOC101254244, LOC101249339, LOC101250613
